Coenzyme F420 biosynthesis in Amycolatopsis panacis

Class: Cofactor biosynthesis. Proteins placed by automatic annotation (unreviewed entries).

Member: phosphoenolpyruvate guanylyltransferase (EC 2.7.7.105). Genes: cofC (D5S19_14125, A0A419I4H6)
  phosphoenolpyruvate + GTP + H(+) = enolpyruvoyl-2-diphospho-5'-guanosine + diphosphate [RHEA:30519]
